seleno-amino acid detoxification and volatilization III

Organism: Cucumis melo
Source: MuskmelonCyc enzyme list, placed on PMN pathways by enzyme name (computationally predicted pathway/genome database)

Identifier: PWY-6933
Synonyms: Se volatilization III; Se-amino acid detoxification and volatilization III; selenium volatilization III; seleno-compound volatilization III; dimethyldiselenide biosynthesis; DMeDSe biosynthesis; DMDSe biosynthesis
Pathway class: Seleno-Amino Acid Detoxification
Linked pathways: L-selenocysteine -> seleno-amino acid biosynthesis (plants)
Evidence in the reference record: computational

Summary (from the reference record of this pathway):
General Background Selenium is an essential micronutrient for animals and humans but has not yet been proven to be an essential micronutrient for land plants [PMID 11683552, 16307305]. There is evidence, however, of Chlamydomonas proteins that contains a selenocysteine residue suggesting that algal species might also require Se0 [PMID 17105189, 12110581]. The health requirement of Se0 for humans and animals can be met by crops and forage plants that contain selenocompounds. Helianthus annuus among the oilseed crops was shown to be a good source for this micronutrient [PMID 15012198]. In addition, there is evidence that certain seleno-compounds, including selenomethylselenocysteine, have anti-carcinogenic properties [PMID 21213327, 14748935]. Despite its importance as a micronutrient, higher concentrations of Se0 are toxic to humans, other animals, and plants largely because transporters and enzymes involved in sulfur and sulfo-compound metabolism can often erroneously substitute Se0 for sulfur and can misincorporate seleno-amino acids into proteins [PMID 21913064, 12753978, 16661781]. In general, plants take up both selenate and selenite from soil. A series of reduction steps converts selenate to selenide / hydrogen selenide and this is assimilated into the seleno-amino acids selenocysteine and selenomethionine [PMID 19309459]. In Se accumulator plants, these seleno-amino acids may be modified to create organic seleno-compounds for storage. Seasonal weeds like Silene gallica and Avena sterilis ludoviciana along with perennial weeds like Cirsium arvense employ this strategy and accumulate high amounts of Se0 [PMID 19800657]. Se accumulation can help to protect plants against attacks by prairie dogs, insects, and fungi (see refs in [PMID 21628258]). Other plants, like Arabidopsis thaliana col generate seleno-compounds as well, but rather than storing them, they transform them into less toxic volatile compounds such as dimethyl diselenide (DMDSe) that can then be released from the plants [PMID 10759525]. This process is also called phytovolatilization [PMID 19656903]. While these strategies directly benefit the plants that employ them, they can also be put to use for the phytoremediation of seleniferous soils that contain dangerously high amounts of Se0. Numerous insights into endogenous seleno-compound metabolism in plants have been gained through efforts to engineer plants that show improved selenium phytoremediation abilities [PMID 15005814, 19800657, 19893365, 17445958, 10759525]. About this pathway To reduce the risk of misincorporating selenocysteine into proteins, this compound can be methylated to form the non-coding seleno-amino acid selenomethylselenocysteine. Some Se hyperaccumulating plants may contain very high levels of this compound. In addition Se-non-accumulators and accumulators may also further metabolize selenomethylselenocysteine to produce the volatile dimethyl diselenide. For example, this compound, and not dimethyl selenide appears to be the only seleno-volatile compound produced by the hyperaccumulator Astragalus bisulcatus whereas both are made by Brassica juncea [PMID 14671009]. The exact steps involved in this pathway have not been elucidated. It is possible that a series of reactions involving first a selenium methylselenocysteine selenoxide intermediate and then a methaneseleniol intermediate are required, similar to the enzymatic steps observed for dimethyldisulfide biosynthesis [PMID 16307305]. It is also possible that some of the selenocysteine can be shunted toward dimethyl selenide production if enzymes such as the bacterial thiopurine methyltransferase are found to occur in plants [PMID 12003960, 16307305]. Selenocysteine may also be used to form L-γ-glutamyl-Se-methylselenocysteine as this compound has been seen to accumulate in Arabidopsis over-expressing a selenocysteine methyltransferase enzyme and natively, in the hyperaccumulator Astragalus bisulcatus [PMID 5370015, 16307305].

Reaction steps:
1. L-selenocysteine + S-adenosyl-L-methionine => Se-methyl-L-selenocysteine + S-adenosyl-L-homocysteine + H+ (EC 2.1.1.280; RXN-11061)
   enzyme: selenocysteine methyltransferase, encoded by MELO3C032677.2, MELO3C012247.2, MELO3C027514.2, MELO3C028620.2, MELO3C028894.2, MELO3C015794.2, MELO3C029383.2
2. Se-methyl-L-selenocysteine + H2O => methaneselenol + pyruvate + ammonium (EC 4.4.1.11; RXN-11063)
   no enzyme is linked to this step in the database

Genes (7): MELO3C032677.2, MELO3C012247.2, MELO3C027514.2, MELO3C028620.2, MELO3C028894.2, MELO3C015794.2, MELO3C029383.2
